Organism: Physcomitrium patens
Source: MapMan bin assignment (MapMan store resource 542)

Receptor protein (7):
pp3c13_1440v3.1, pp3c16_13660v3.1, pp3c1_29330v3.1, pp3c27_3830v3.1, pp3c3_1510v3.1, pp3c4_27560v3.1, pp3c4_27580v3.1

Regulatory protein (RTE/RTH) of receptor activity (2):
pp3c17_4820v3.1, pp3c3_16290v3.1

Regulatory protein (TRP1) of receptor activity (1):
pp3c8_13040v3.1

Modulator (1):
pp3c24_19900v3.1

Transducer (1):
pp3c27_2050v3.1

Regulatory EIN2-stabilizing factor (2):
pp3c10_23930v3.1 pp3c20_21760v3.1

EIN3 transcription factor activity (4):
pp3c11_15260v3.1, pp3c12_11790v3.1, pp3c4_4760v3.1, pp3c7_9970v3.1

MapMan bin: Phytohormone action > ethylene > perception and signal transduction
Identifier: 11.5.2
Parent bin: Phytohormone action > ethylene
Child terms with annotated genes: Phytohormone action > ethylene > perception and signal transduction > receptor protein (ETR/ERS) (7); Phytohormone action > ethylene > perception and signal transduction > regulatory protein (RTE/RTH) of receptor activity (2); Phytohormone action > ethylene > perception and signal transduction > regulatory protein (TRP1) of receptor activity (1); Phytohormone action > ethylene > perception and signal transduction > signal modulator (ARGOS) (1); Phytohormone action > ethylene > perception and signal transduction > signal transducer (EIN2) (1); Phytohormone action > ethylene > perception and signal transduction > regulatory EIN2-stabilizing factor (MHZ3) (2); Phytohormone action > ethylene > perception and signal transduction > EIN3 transcription factor activity (4)
